# Benzoate degradation - Pasteurella aerogenes
KEGG pathway paet00362
Organism: Pasteurella aerogenes (Prokaryotes > Bacteria > other Gammaproteobacteria > unclassified Pasteurellaceae)
Projected from a reference pathway through KEGG orthologs, so not all of it need apply to this organism.
Class: Metabolism > Xenobiotics biodegradation and metabolism

Reactions
Cyclohexane-1-carboxylate => trans-4-Hydroxycyclohexanecarboxylate. Cyclohexane-1-carboxylate + 2 Reduced ferredoxin + Oxygen + 2 H+ <=> trans-4-Hydroxycyclohexanecarboxylate + 2 Oxidized ferredoxin + H2O (R13327, EC 1.14.15.40). Catalysed by ferredoxin, 2Fe-2S: fdx (NCTC13378_00381).
Glutaconyl-1-CoA => Crotonoyl-CoA. Glutaconyl-1-CoA <=> Crotonoyl-CoA + CO2 (R03028, EC 1.3.8.6, 7.2.4.5). Catalysed by carboxybiotin decarboxylase: oadB (NCTC13378_01917).
2,6-Dihydroxybenzoate => Resorcinol. 2,6-Dihydroxybenzoate <=> Resorcinol + CO2 (R11353, EC 4.1.1.103). Catalysed by gamma-resorcylate decarboxylase: NCTC13378_01191.
